Organism: Cajanus cajan

Inferred computationally, by protein orthology, from the curated rice pathway; names of forms and residue numbers follow that pathway's proteins.

Steps (the source gives no order; links and order are inferred where one step's product is used by another):

1. Influx of Al3+
Inputs: Al3+ [extracellular region]
Outputs: Al3+ [cytosol]
Catalysed by: C.cajan_08907 [plasma membrane], aluminum ion transmembrane transporter activity
Where:
  Al3+ = aluminium(3+)
Next: step 2

2. Sequesteration of Al
Inputs: Al3+ [cytosol]
Outputs: Al3+ [plant-type vacuole lumen]
Catalysed by: C.cajan_02890 [plant-type vacuole membrane], ABC-type transporter activity

3. Efflux of UDP-Glucose
Inputs: UDP-Glc [cytosol]
Outputs: UDP-Glc [extracellular region]
Catalysed by: STAR1:STAR2 [plasma membrane], UDP-glucose transmembrane transporter activity
Where:
  UDP-Glc = UDP-alpha-D-glucose(2-)
  STAR1:STAR2 = complex of C.cajan_47092, C.cajan_09778

4. Influx of Mg++
Inputs: Mg2+ [extracellular region]
Outputs: Mg2+ [cytosol]
Catalysed by: Homologues of MGT1 [plasma membrane], magnesium ion transmembrane transporter activity
Where:
  Homologues of MGT1 = any of C.cajan_02947, C.cajan_04519

5. Chelation of Al by peptide
Inputs: C.cajan_13337 [plasma membrane] + Al3+ [extracellular region]
Outputs: CDT3:Al [plasma membrane]
Where:
  CDT3:Al = complex of C.cajan_13337, Al3+

6. Efflux of citrate
Inputs: CIT [cytosol]
Outputs: CIT [extracellular region]
Catalysed by: Homologues of FRDL2 [plasma membrane], citrate transmembrane transporter activity
Where:
  CIT = citrate(3-)
  Homologues of FRDL2 = any of C.cajan_18390, C.cajan_13501, C.cajan_39981, C.cajan_40530, C.cajan_19159

Members (12): C.cajan_02890, C.cajan_02947, C.cajan_04519, C.cajan_08907, C.cajan_09778, C.cajan_13337, C.cajan_13501, C.cajan_18390, C.cajan_19159, C.cajan_39981, C.cajan_40530, C.cajan_47092

These steps make up the pathway: Response to Aluminum stress
Plant Reactome R-CCA-9639136; GO: response to aluminum ion (GO:0010044)

Parent pathway: Response to heavy metals